Organism: Oryza rufipogon
Source: OrufipogonCyc enzyme list, placed on PMN pathways by enzyme name (computationally predicted pathway/genome database)

Steps:
1. H+ + H2O + 2'-deoxycytidine => 2'-deoxyuridine + ammonium (EC 3.5.4.5)
   enzyme: deoxycytidine deaminase, encoded by ORUFI06G22300, ORUFI06G22310, ORUFI01G31700
2. 2'-deoxyuridine + ATP => H+ + dUMP + ADP (EC 2.7.1.145, 2.7.1.21)
   no enzyme is linked to this step in the database
3. a 5,10-methylenetetrahydrofolate + dUMP => dTMP + a 7,8-dihydrofolate (EC 2.1.1.45)
   enzyme: thymidylate synthase, encoded by ORUFI11G14530, ORUFI12G12040
4. thymidine + ATP => H+ + dTMP + ADP (EC 2.7.1.145, 2.7.1.21)
   enzyme: thymidine kinase, encoded by ORUFI03G00800
5. 2'-deoxycytidine + a nucleoside triphosphate => dCMP + a nucleoside diphosphate + H+ (EC 2.7.1.74)
   enzyme: 2'-deoxycytidine kinase, encoded by ORUFI05G18690, ORUFI01G42300
   follows step 1
6. ATP + dCMP => ADP + dCDP (EC 2.7.4.25, 2.7.4.14, 2.7.4.13)
   no enzyme is linked to this step in the database
7. ATP + dCDP => ADP + dCTP (EC 2.7.4.6)
   no enzyme is linked to this step in the database
8. ATP + dTMP => ADP + dTDP (EC 2.7.4.12, 2.7.4.13, 2.7.4.9)
   enzyme: dTMP kinase, encoded by ORUFI01G15200, ORUFI05G04340, ORUFI07G24970, ORUFI03G29580
9. ATP + dTDP => ADP + dTTP (EC 2.7.4.6)
   no enzyme is linked to this step in the database

Genes (12): ORUFI06G22300, ORUFI06G22310, ORUFI01G31700, ORUFI11G14530, ORUFI12G12040, ORUFI03G00800, ORUFI05G18690, ORUFI01G42300, ORUFI01G15200, ORUFI05G04340, ORUFI07G24970, ORUFI03G29580

Pathway name: superpathway of pyrimidine deoxyribonucleoside salvage

Identifier: PWY-7200
Pathway class: Pyrimidine Nucleotide Salvage
Sub-pathways: pyrimidine deoxyribonucleosides salvage; pyrimidine deoxyribonucleotide phosphorylation
Evidence in the reference record: computational

Summary (from the reference record of this pathway):
General Background Deoxyribonucleotides are synthesised de novo at the diphosphate level through reduction of the 2’-hydroxyl group of the corresponding ribonucleotides (see pyrimidine deoxyribonucleotides de novo biosynthesis I). This reduction is mediated by the key enzyme ribonucleoside-diphosphate reductase. The de novo synthesis of ribonucleotides is very expensive, and organisms have adapted to salvage potential precursors from their environment. Since nucleotides can not be imported into the cell due to the negative charge of the phosphate groups, salvage is limited to free bases and nucleosides. Salvage is very important for many types of organisms and cells. It has been shown that in quiescent or terminally differentiated mammalian cells, resting in the G0 phase, ribonucleotide reductase is not produced due to a block during transcription and the cells rely on salvage for deoxyribonucleotides for DNA repair [PMID 3044582, 1696835]. Similarly, the salvage pathway is the sole provider of deoxyribonucleotides to be used in DNA repair or mitochondrial DNA replication in G1 cells. Studies with the plant Arabidopsis thaliana showed that uracil salvage is necessary for early development [PMID 19563437] and that uridine salvage plays a crucial role in photoassimilate allocation and partioning [PMID 21828290]. The deoxyribonucleosides enter through the cell membrane by facilitated diffusion via a low affinity, high capacity, non-concentrative nucleoside carrier protein with a wide specificity, possessed by almost all animal cells [PMID 3048401]. The next step in the salvage pathway is the phosphorylation of the nucleosides to monophosphates. Once phosphorylation occurs, the nucleotides are trapped intracellularly due to their negative charge. About This Pathway Deoxyribonucleoside kinases salvage deoxyribonucleosides by phosphorylating them at the 5' position. The key enzymes in the salvage of pyrimidine deoxyribonucleosides are thymidine kinase (EC 2.7.1.21), (which also phosphorylates deoxyuridine) and deoxycytidine kinase (EC 2.7.1.74). This salvage pathway is well characterized in bacteria [PMID 402352], mammals [PMID 7494863], and plants [PMID 22897443]. Mammalian cells contain both of these kinases. In humans deoxycytidine kinase is encoded by the DCK gene, while two isozymes, encoded by TK1 and TK2, catalyze thymidine kinase activity [PMID 6281270, 8380161]. Arabidopsis thaliana posseses two thymidine kinase genes (TK1a and TK1b), and a broad substrate range deoxynucleoside kinase encoded by a single DNK gene that can phosphorylate both 2'-deoxyuridine and 2'-deoxycytidine [PMID 22897443]. Most eubacteria also employ this salvage pathway. However, some organisms, including Escherichia coli and Salmonella enterica enterica serovar Typhi, lack the enzyme that phosphorylates deoxycytidine. The yeast Saccharomyces cerevisiae does not have any deoxyribonucleoside kinases, and thus does not possess this pathway. In addition to these two kinases, the pathway also shows how 2'-deoxycytidine can be salvaged for the synthesis of deoxythymidine nucleotides. This is enabled by deamination to 2'-deoxyuridine, followed by phosphorylation by thymidine kinase to form dUMP. The latter can be converted directly to dTMP by the action of thymidylate synthase (EC 2.1.1.45). Once formed, the monophosphates are phosphorylated further to form the triphosphates that are required for DNA synthesis. dTMP is phosphorylated to the diphosphate form by a specific dTMP kinase (EC 2.7.4.9), while dCMP is phosphorylated in eukaryotes by the bifunctional UMP/CMP kinase (EC 2.7.4.14) and in prokaryotes by a dedicated (d)CMP kinase (EC 2.7.4.25). Both diphosphates, dUDP and dCDP, are phosphorylated to the triphosphate forms by the broad-substrate range nucleoside-diphosphate kinase (EC 2.7.4.6).
